KCNJ4: predicted functional interactions
Reactome functional interaction network. Organism: Homo sapiens.

KCNJ4 has a predicted functional interaction (classifier score) with KCNJ12 (0.90), KCNJ13 (0.89), KCNJ14 (0.89), KCNJ3 (0.93), KCNJ5 (0.89).